Riboflavin metabolism in Acinetobacter geminorum
Subsystem of 2730922.3 (emmamglass/ProbioticsAndWomensHealth), a genome-scale metabolic model of Acinetobacter geminorum. It holds 9 reactions and 11 genes.
The model file names no subsystems; reactions are grouped by the subsystem or pathway that their identifiers have in BiGG, VMH, KEGG or MetaCyc, so a group may be only a fragment of its pathway.
The model names genes by KEGG entries, such as arn:CGK93_10245. These are probably homologs, not this organism's own genes.

reaction | equation | compartment | EC | gene rule | PMID
GTP 7,8-8,9-dihydrolase (diphosphate-forming) | 3 H2O + GTP -> Formate + 2,5-Diamino-6-(5'-phosphoribosylamino)-4-pyrimidineone + PPi + 3 H+ | cytosol | 3.5.4.25 | arn:CGK93_10245 or pdj:D0907_20410 or acc:BDGL_002570 or acc:BDGL_002859 | -
2,5-Diamino-6-hydroxy-4-(5-phosphoribosylamino)-pyrimidine 2-aminohydrolase | H2O + H+ + 2,5-Diamino-6-(5'-phosphoribosylamino)-4-pyrimidineone -> 5-Amino-6--5-phosphoribosylaminouracil + NH3 | cytosol | 3.5.4.26 | acw:A0J50_16385 | -
5-Amino-6-(5-Phosphoribitylamino)Uracil:Nadp+ 1'-Oxidoreductase | 5-Amino-6--5-phosphoribitylaminouracil + NADP <-> NADPH + H+ + 5-Amino-6--5-phosphoribosylaminouracil | cytosol | 1.1.1.193 | acw:A0J50_16385 | -
3,4-Dihydroxy-2-butanone 4-phosphate synthase | D-Ribulose5-phosphate -> Formate + H+ + 3-4-dihydroxy-2-butanone4-phosphate | cytosol | 4.1.99.12 | acw:A0J50_13390 or pdj:D0907_20410 or acc:BDGL_002859 | -
5-amino-6-(D-ribitylamino)uracil butanedionetransferase | 4--1-D-Ribitylamino-5-aminouracil + 3-4-dihydroxy-2-butanone4-phosphate -> 6-7-Dimethyl-8--1-D-ribityllumazine + 2 H2O + Phosphate + H+ | cytosol | 2.5.1.78 | acc:BDGL_002860 | -
6,7-Dimethyl-8-(1-D-ribityl)lumazine:6,7-dimethyl-8-(1-D-ribityl) | H+ + 2 6-7-Dimethyl-8--1-D-ribityllumazine -> Riboflavin + 4--1-D-Ribitylamino-5-aminouracil | cytosol | 2.5.1.9 | acc:BDGL_003136 | -
ATP:riboflavin 5'-phosphotransferase | Riboflavin + ATP <-> FMN + ADP | cytosol | 2.7.1.26 | acc:BDGL_002939 or sbr:SY1_23010 | -
ATP:FMN adenylyltransferase | ATP + FMN -> FAD + PPi | cytosol | 2.7.7.2 | acc:BDGL_002939 or sbr:SY1_23010 | -
Hydroquinone:oxygen oxidoreductase | O2 + 2 Quinol -> 2 Chinone + 2 H2O | cytosol | 1.14.18.1 | nao:Y958_25140 | -